One subsystem of AGORA2 Longicatena caecimuris DSM 29481, a genome-scale metabolic model of Longicatena caecimuris DSM 29481, version 2.01: 4 reactions and 6 genes.
Reactions are grouped by the subsystem they have in other AGORA2 strains.

reaction | equation | compartment | EC | gene rule | PMID
(5-Glutamyl)-peptide:amino-acid 5-glutamyltransferase | L-3-Cyanoalanine + L-glutamate + H+ ⇌ gamma-Glutamyl-beta-cyanoalanine + H2O | cytoplasm | 2.3.2.2 | Longicatena_caecimuris_DSM_29481__.RAST.CDS.58 | -
(5-Glutamyl)-peptide:amino-acid 5-glutamyltransferase | L-3-Cyanoalanine + L-glutamate + 2 H+ → gamma-Glutamyl-3-aminopropiononitrile + CO2 + H2O | cytoplasm | 2.3.2.2 | Longicatena_caecimuris_DSM_29481__.RAST.CDS.58 | -
Alanyl Aminopeptidase (Cys-Gly) | L-cysteinylglycine + H2O → L-cysteine + Glycine | cytoplasm | 3.4.11.1, 3.4.11.2, 3.4.11.23, 3.4.13.-, 3.4.13.18 | Longicatena_caecimuris_DSM_29481__.RAST.CDS.2551 or Longicatena_caecimuris_DSM_29481__.RAST.CDS.2265 or Longicatena_caecimuris_DSM_29481__.RAST.CDS.1001 or Longicatena_caecimuris_DSM_29481__.RAST.CDS.1132 or Longicatena_caecimuris_DSM_29481__.RAST.CDS.427 or Longicatena_caecimuris_DSM_29481__.RAST.CDS.427 | -
Gamma-glutamyltransferase | L-cysteinylglycine + L-glutamate → Reduced glutathione + H2O | cytoplasm | 2.3.2.2 | Longicatena_caecimuris_DSM_29481__.RAST.CDS.58 | -

Genes: Longicatena_caecimuris_DSM_29481__.RAST.CDS.58, Longicatena_caecimuris_DSM_29481__.RAST.CDS.2551, Longicatena_caecimuris_DSM_29481__.RAST.CDS.2265, Longicatena_caecimuris_DSM_29481__.RAST.CDS.1001, Longicatena_caecimuris_DSM_29481__.RAST.CDS.1132, Longicatena_caecimuris_DSM_29481__.RAST.CDS.427

Subsystem: Glutathione metabolism